EMBL GEMs Prochlorothrix hollandica PCC 9006 CALU 1027: Inorganic Ion Transport and Metabolism
Organism: Prochlorothrix hollandica PCC 9006 CALU 1027
23 reactions and 24 genes.
The model file names no subsystems; reactions are grouped by the subsystem or pathway that their identifiers have in BiGG, VMH, KEGG or MetaCyc, so a group may be only a fragment of its pathway.

1. Calcium (Ca+2) transport out via proton antiport (periplasm)
   Calcium [cytosol] + H+ [periplasm] => H+ [cytosol] + Calcium [periplasm]
   Genes: WP_017711194.1

2. Calcium / sodium antiporter (1:1)
   Calcium [cytosol] + Sodium [periplasm] <=> Sodium [cytosol] + Calcium [periplasm]
   Genes: WP_017713523.1

3. Chloride transport out via proton antiport (2:1) (periplasm)
   H+ [cytosol] + 2 Chloride [periplasm] => 2 Chloride [cytosol] + H+ [periplasm]
   Genes: WP_017712431.1

4. FMNH2-dependent monooxygenase (methanesulfonate), EC 1.14.14.5
   Reduced FMN + Methanesulfonate + O2 => Formaldehyde + FMN + H+ + H2O + Sulfite  (cytosol)

5. Iron (III) transport via ABC system (periplasm to cytoplasm), EC 3.6.3.30
   ATP [cytosol] + H2O [cytosol] + Fe3+ [periplasm] => ADP [cytosol] + Fe3+ [cytosol] + H+ [cytosol] + Phosphate [cytosol]
   Genes: WP_017712151.1 and WP_017713743.1 and WP_081599487.1

6. Enterochelin transport (secretion periplasm)
   Enterochelin [periplasm] + H+ [periplasm] => H+ [cytosol] + Enterochelin [extracellular space]

7. Potassium transport in via proton symport (periplasm)
   H+ [periplasm] + Potassium [periplasm] => H+ [cytosol] + Potassium [cytosol]
   Genes: WP_017711459.1 or (WP_016925585.1 and WP_017714348.1 and WP_026099900.1)

8. Magnesium (Mg+2) ABC transporter (ubtake, periplasm), EC 3.6.3.2
   ATP [cytosol] + H2O [cytosol] + Magnesium [periplasm] => ADP [cytosol] + H+ [cytosol] + Magnesium [cytosol] + Phosphate [cytosol]
   Genes: WP_017714093.1 or WP_044077400.1

9. Manganese (Mn+2) transport out via proton antiport (periplasm)
   Mn2+ [cytosol] + H+ [periplasm] => H+ [cytosol] + Mn2+ [periplasm]
   Genes: WP_026099185.1

10. Molybdate transport via ABC system (periplasm), EC 3.6.3.29
   ATP [cytosol] + H2O [cytosol] + Molybdate [periplasm] => ADP [cytosol] + H+ [cytosol] + Molybdate [cytosol] + Phosphate [cytosol]
   Genes: WP_017712291.1 and WP_017714498.1

11. Nitrious oxide transport (diffusion)
   Nitrous oxide [periplasm] <=> Nitrous oxide [cytosol]
   Genes: none (spontaneous)

12. Sodium transport out via proton antiport (cytoplasm to periplasm)
   Sodium [cytosol] + H+ [periplasm] => H+ [cytosol] + Sodium [periplasm]
   Genes: WP_017711914.1 or WP_017713534.1 or WP_017713581.1 or WP_017714120.1

13. Ammonia reversible transport (periplasm)
   Ammonium [periplasm] <=> Ammonium [cytosol]
   Genes: none (spontaneous)

14. O2 transport via diffusion (periplasm)
   O2 [periplasm] <=> O2 [cytosol]
   Genes: none (spontaneous)

15. Sulfate transport in via proton symport (periplasm to cytoplasm)
   H+ [periplasm] + Sulfate [periplasm] => H+ [cytosol] + Sulfate [cytosol]

16. Cobalt II transport via ABC system periplasm I
   ATP [cytosol] + H2O [cytosol] + Co2+ [periplasm] => ADP [cytosol] + Co2+ [cytosol] + H+ [cytosol] + Phosphate [cytosol]
   Genes: WP_017711050.1 and WP_017711051.1 and WP_017711052.1

17. Cobalt (Co+2) transport out via proton antiport (periplasm)
   Co2+ [cytosol] + H+ [periplasm] => H+ [cytosol] + Co2+ [periplasm]
   Genes: WP_026099185.1

18. Iron (II) transport via ABC system (periplasm)
   ATP [cytosol] + H2O [cytosol] + Fe2+ [periplasm] => ADP [cytosol] + Fe2+ [cytosol] + H+ [cytosol] + Phosphate [cytosol]
   Genes: WP_017712647.1 or WP_017712870.1

19. Iron (Fe+2) transport out via proton antiport (periplasm)
   Fe2+ [cytosol] + H+ [periplasm] => H+ [cytosol] + Fe2+ [periplasm]
   Genes: WP_026099185.1

20. Nickle (Ni+2) transport out via proton antiport (periplasm)
   Nickel [cytosol] + H+ [periplasm] => H+ [cytosol] + Nickel [periplasm]
   Genes: WP_026099185.1

21. Nickel transport via ABC system (uptake, periplasm), EC 3.6.3.24
   ATP [cytosol] + H2O [cytosol] + Nickel [periplasm] => ADP [cytosol] + H+ [cytosol] + Nickel [cytosol] + Phosphate [cytosol]
   Genes: WP_017711050.1 and WP_017711051.1 and WP_017711052.1

22. Zinc (Zn+2) transport out via proton antiport (periplasm)
   Zinc [cytosol] + H+ [periplasm] => H+ [cytosol] + Zinc [periplasm]
   Genes: WP_026099185.1

23. Zinc transport in via permease (no H+)
   Zinc [periplasm] => Zinc [cytosol]